Clusters of the STRING functional association network
Organism: Leptospira interrogans serovar Lai str. 56601

Mixed, incl. Rhomboid family, and Macromolecule transmembrane transporter activity: LA_0117, LA_0119, glpG, LA_0121, LA_0123, LA_0127, LA_0128, LA_0129, LA_0303, LA_0304, LA_0306, LA_0643, LA_0644, LA_0645, cspR, LA_0648, glpG-2, LA_0950, LA_0951, glpG-3, LA_1728, LA_1730, LA_1733, LA_1734, mviN, LA_1736, LA_1737, LA_1924, tatC, tatA, LA_1927, LA_1931, LA_2866, LA_2867, LA_3255
Mixed, incl. Homologous recombination, and ATP-dependent activity, acting on DNA: dnaA, dnaN, recF, LA_0004, gyrB, gyrA, LA_0007, LA_0008, LA_0009, LA_0014, dnaE, LA_0293, LA_0294, uvrD, dinP, recQ, uvrB, ruvC, ruvB, recQ-2, LA_0965, LA_0966, LA_0967, ppnP, cdc9, uvrD-2, mutL, lexA, ssb, dnaB, LA_1689, topA, dinG, ssl2, mutS, uvrC, recA, uvrD-3, uvrA, dnaG, uvrD-4, recN, LA_2681, ruvA, LA_2998, recJ, tgt, greA, polA, ssb-2, LA_3814, dnaC, cumB, dnaX, LA_4332, recR, LA_4361, queA, dksA
Mixed, incl. Rhomboid family, and TAT protein transport complex: LA_0117, LA_0119, glpG, LA_0121, LA_0123, LA_0127, LA_0128, LA_0129, LA_0303, LA_0304, LA_0306, LA_0643, LA_0644, LA_0645, cspR, LA_0648, glpG-2, LA_0950, LA_0951, glpG-3, LA_1924, tatC, tatA, LA_1927, LA_1931, LA_2866, LA_2867, LA_3255
Mixed, incl. Rhomboid family, and Chromosome condensation: LA_0117, LA_0119, glpG, LA_0121, LA_0123, LA_0303, LA_0304, LA_0306, LA_0643, LA_0644, LA_0645, cspR, LA_0648, glpG-2, LA_3255
Mixed, incl. SpoU rRNA Methylase family, and Protein serine kinase activity: LA_0643, LA_0644, LA_0645, cspR, LA_0648
Mixed, incl. NUDIX hydrolase domain, and Hydrolase activity, acting on carbon-nitrogen (but not peptide) bonds: LA_0117, LA_0119, LA_0303, LA_0304, LA_0306, LA_3255
Mixed, incl. Homologous recombination, and Helicase activity: dnaA, dnaN, recF, LA_0014, dnaE, LA_0293, LA_0294, uvrD, dinP, recQ, uvrB, ruvC, ruvB, recQ-2, LA_0965, LA_0966, LA_0967, cdc9, uvrD-2, mutL, lexA, ssb, dnaB, LA_1689, topA, dinG, ssl2, mutS, uvrC, recA, uvrD-3, uvrA, dnaG, uvrD-4, recN, LA_2681, ruvA, LA_2998, recJ, tgt, greA, polA, ssb-2, LA_3814, dnaC, dnaX, LA_4361, queA, dksA
DNA replication, and Helicase activity: dnaA, dnaN, recF, LA_0014, dnaE, LA_0293, LA_0294, uvrD, dinP, recQ, uvrB, recQ-2, LA_0965, LA_0966, LA_0967, cdc9, uvrD-2, mutL, lexA, ssb, dnaB, topA, dinG, ssl2, mutS, uvrC, recA, uvrD-3, uvrA, dnaG, uvrD-4, recN, LA_2681, polA, ssb-2, LA_3814, dnaC, dnaX, LA_4361
Mixed, incl. TAT protein transport complex, and Rhomboid family: LA_0127, LA_0128, LA_0129, LA_0950, LA_0951, glpG-3, LA_1924, tatC, tatA, LA_1927, LA_1931, LA_2866, LA_2867
TAT protein transport complex, and Protein serine/threonine phosphatase activity: LA_1924, tatC, tatA, LA_1927, LA_1931
Mixed, incl. DNA damage, and DExx box DNA helicase domain superfamily: dnaN, LA_0293, LA_0294, uvrD, dinP, recQ, uvrB, recQ-2, LA_0965, LA_0966, LA_0967, cdc9, uvrD-2, mutL, lexA, topA, dinG, ssl2, mutS, uvrC, recA, uvrD-3, uvrA, uvrD-4, recN, polA, LA_3814
Mixed, incl. DSBA-like thioredoxin domain, and Rhomboid family: LA_0127, LA_0128, LA_0129, LA_2866, LA_2867
Mixed, incl. Polysaccharide biosynthesis C-terminal domain, and STAS domain: LA_1733, LA_1734, mviN, LA_1736, LA_1737
Nucleotide excision repair, and DNA damage: dnaN, uvrD, dinP, recQ, uvrB, recQ-2, cdc9, uvrD-2, mutL, lexA, topA, dinG, ssl2, mutS, uvrC, recA, uvrD-3, uvrA, uvrD-4, recN, polA
Mostly uncharacterized, incl. Glycosyltransferase like family 2, and (Uracil-5)-methyltransferase family: LA_1273, LA_1275, LA_1535, LA_1536, LA_1537, LA_2969, LA_2970, LA_2971, LA_2972, LA_2973, mauG-2, LA_2975, LA_2976, trmA-3, spoIID, LB_191, LB_192, LB_194
Mostly uncharacterized, incl. Glycosyltransferase like family 2, and (Uracil-5)-methyltransferase family: LA_1273, LA_1275, LA_2969, LA_2970, LA_2971, LA_2972, LA_2973, mauG-2, LA_2975, LA_2976, trmA-3, spoIID
SOS response, and DNA helicase, UvrD/REP type: uvrD, dinP, recQ, uvrB, recQ-2, uvrD-2, lexA, topA, uvrC, recA, uvrD-3, uvrA, uvrD-4, recN
Mixed, incl. Di-haem cytochrome c peroxidase, and STAS domain superfamily: LA_2970, LA_2972, LA_2973, mauG-2, LA_2975, LA_2976
DNA helicase, UvrD/REP type, and RecQ zinc-binding: recQ, recQ-2, uvrD-2, topA, uvrD-3, uvrD-4
Mixed, incl. Transmembrane beta strand, and Lipoprotein: LA_1535, LA_1536, LA_1537, LB_191, LB_192, LB_194
Mostly uncharacterized, incl. Domain of unknown function DUF1554, and SGNH hydrolase-type esterase domain: LA_0394, LA_0395, LA_0396, LA_0397, LA_0563, LA_0564, LA_0958, LA_1015, LA_1016, LA_1017, LA_1018, LA_1022, LA_1433, LA_1459a, LA_1461, LA_1868, LA_1869, LA_1870, LA_1899, LA_1900, LA_2496, LA_2497, ats1, LA_2499, bglX, tesA, hemN, LA_3103, LA_3501a, LA_3501b, LA_3504, LA_3505, LA_3834a, LA_4073, LA_4324, LB_250, LB_251, rssA-3
Mixed, incl. Domain of unknown function DUF1554, and SGNH hydrolase-type esterase domain: LA_0394, LA_0395, LA_0396, LA_0397, LA_0563, LA_0564, LA_0958, LA_1433, LA_1459a, LA_1461, LA_1868, LA_1869, LA_1870, LA_1899, LA_1900, LA_2496, LA_2497, ats1, LA_2499, bglX, tesA, hemN, LA_3103, LA_3501a, LA_3501b, LA_3504, LA_3505, LA_3834a, LA_4073, LA_4324, LB_250, LB_251, rssA-3
Mixed, incl. Domain of unknown function DUF1554, and Di-haem oxidoreductase, putative peroxidase: LA_0563, LA_0564, LA_1433, LA_1459a, LA_1461, LA_2496, LA_2497, ats1, LA_2499, LA_3103, LA_3834a, LA_4073, LA_4324
Domain of unknown function DUF1554: LA_1433, LA_3103, LA_3834a, LA_4073, LA_4324
Mixed, incl. SGNH hydrolase-type esterase domain, and Glycoside hydrolase superfamily: LA_0394, LA_0395, LA_0396, LA_0397, LA_0958, LA_1868, LA_1869, LA_1870, LA_1899, LA_1900, bglX, tesA, hemN, LB_250, LB_251, rssA-3
Mixed, incl. Thioredoxin-like, and Polysaccharide catabolic process: LA_0958, LA_1899, LA_1900, LB_250, LB_251, rssA-3
Mixed, incl. SGNH hydrolase-type esterase domain, and Anaerobic coproporphyrinogen-III oxidase: LA_0394, LA_0395, LA_0396, LA_0397, bglX, tesA, hemN
Mixed, incl. Tetratricopeptide repeats, and Homeobox-like domain superfamily: LA_1015, LA_1016, LA_1017, LA_1018, LA_1022
Mixed, incl. RNA polymerase sigma-70 like, and FecR protein: rpoE, LA_0166, LA_0442, LA_0443, LA_0798, LA_0799, pdxA, LA_0801, pilF, LA_0875, LA_0876, LA_0878, LA_1915, LA_1917, LA_1918, LA_3608, LA_3651, rpoE-4, LA_3653, LA_4121, rpoE-6, LA_4123, sanA, nagD, LB_141, LB_142, LB_143, LB_144, LB_245a
Mixed, incl. RNA polymerase sigma-70 like, and Unfolded protein binding: rpoE, LA_0166, LA_0442, LA_0443, LA_0798, LA_0799, pdxA, LA_0801, pilF, LA_0875, LA_0876, LA_0878, LA_1915, LA_1917, LA_1918, LA_3608, LA_3651, rpoE-4, LA_3653, LA_4121, rpoE-6, LA_4123, sanA, nagD
Mixed, incl. RNA polymerase sigma-70 like, and HAD-hyrolase-like: rpoE, LA_0166, LA_0442, LA_0443, LA_0875, LA_0876, LA_0878, LA_3608, LA_3651, rpoE-4, LA_3653, nagD
Mixed, incl. RNA polymerase sigma factor 70, region 4 type 2, and HAD-hyrolase-like: rpoE, LA_0166, LA_0442, LA_0443, LA_3608, nagD
Mixed, incl. Pyridoxal phosphate metabolic process, and Bactofilin A/B: LA_0798, LA_0799, pdxA, LA_0801, pilF
Mixed, incl. Fe(2+)-dicitrate sensor, transmembrane component, and RNA polymerase sigma-70 region 4: LB_141, LB_142, LB_143, LB_144, LB_245a
Mixed, incl. TQO small subunit DoxD, and Transcription regulators MarR/SlyA-like: LA_0446, LA_0520, LA_0521, marR, LA_0734, LA_0735, LA_0781, LA_0782, LA_1738, LA_1739, LA_1794, LA_1808a, LA_1808, LA_3564
Mixed, incl. TQO small subunit DoxD, and NTF2-like domain superfamily: LA_0446, LA_1738, LA_1739, LA_1794, LA_1808a, LA_1808
Mixed, incl. Alkyl hydroperoxide reductase subunit C/ Thiol specific antioxidant: LA_0734, LA_0735, LA_0781, LA_0782, LA_3564
Mixed, incl. Polyamine biosynthesis, and DoxX-like family: LA_0077, LA_0078, LA_0496, ovp1, LA_1872, LA_2205, LA_2206, LA_2207, LA_2208, sua5-2, LA_2709, LA_3744, LA_3745, LA_3748, LA_3749, LA_3751, LA_3752, LA_3809, speE1, LA_4005a, LA_4005, LB_243, speE, speD-2
Mixed, incl. Polyamine biosynthesis, and Flavin containing amine oxidoreductase: LA_0077, LA_0078, LA_3744, LA_3745, LA_3748, LA_3749, LA_3751, LA_3752, LA_3809, speE1, speE, speD-2
Mixed, incl. Polyamine biosynthesis, and Flavin containing amine oxidoreductase: LA_0077, LA_0078, LA_3748, LA_3809, speE1, speE, speD-2
